One subsystem of Gut microbiome atlas model msp_0356, a genome-scale metabolic model of unclassified Clostridiales 5 (metagenomic species pangenome msp_0356): 8 reactions.
The model file names no subsystems; reactions are grouped by the subsystem or pathway that their identifiers have in BiGG, VMH, KEGG or MetaCyc, so a group may be only a fragment of its pathway.

reaction | equation | compartment | EC | gene rule | PMID
(S)-3-Hydroxydodecanoyl-CoA hydro-lyase | (S)-3-Hydroxydodecanoyl-CoA ⇌ H2O + (2E)-Dodecenoyl-CoA | cytosol | 4.2.1.17, 4.2.1.74 | - | -
(S)-3-Hydroxyhexadecanoyl-CoA hydro-lyase | (S)-3-Hydroxyhexadecanoyl-CoA ⇌ H2O + (2E)-Hexadecenoyl-CoA | cytosol | 4.2.1.17, 4.2.1.74 | - | -
(S)-3-Hydroxytetradecanoyl-CoA hydro-lyase | (S)-3-Hydroxytetradecanoyl-CoA ⇌ H2O + (2E)-Tetradecenoyl-CoA | cytosol | 4.2.1.17, 4.2.1.74 | - | -
(S)-Hydroxydecanoyl-CoA hydro-lyase | (S)-Hydroxydecanoyl-CoA ⇌ H2O + (2E)-Decenoyl-CoA | cytosol | 4.2.1.17, 4.2.1.74 | - | -
(S)-Hydroxyoctanoyl-CoA hydro-lyase | (S)-Hydroxyoctanoyl-CoA ⇌ H2O + (2E)-Octenoyl-CoA | cytosol | 4.2.1.17, 4.2.1.74 | - | -
(S)-Hydroxyhexanoyl-CoA hydro-lyase | (S)-Hydroxyhexanoyl-CoA ⇌ H2O + (2E)-Hexenoyl-CoA | cytosol | 4.2.1.17, 4.2.1.74 | - | -
(3R)-3-Hydroxyacyl-CoA:NADP+ oxidoreductase | NADPH + H+ + 3-Oxoacyl-CoA → NADP + (R)-3-Hydroxyacyl-CoA | cytosol | 1.1.1.36 | - | -
(3S)-3-Hydroxyacyl-CoA hydro-lyase | (S)-3-Hydroxyacyl-CoA ⇌ H2O + trans-2-Enoyl-CoA | cytosol | 4.2.1.17, 4.2.1.74 | - | -

Subsystem: Fatty acid elongation